One subsystem of 2016507.3 (emmamglass/ProbioticsAndWomensHealth), a genome-scale metabolic model of Enemella dayhoffiae: 5 reactions and 9 genes.
The model file names no subsystems; reactions are grouped by the subsystem or pathway that their identifiers have in BiGG, VMH, KEGG or MetaCyc, so a group may be only a fragment of its pathway.
The model names genes by KEGG entries, such as cup:BKK80_20940. These are probably homologs, not this organism's own genes.

- m-Cresotic acid + NADH + O2 + 2 H+ => 4-Methylcatechol + H2O + NAD + CO2 in the cytosol. Salicylate,Nadh:Oxygen Oxidoreductase (1-Hydroxylating,Decarboxylating) (EC 1.14.13.1), encoded by cup:BKK80_20940 or sand:H3309_14000 or gpo:GPOL_c49480.
- 3-Methylsalicylate + NADH + O2 + 2 H+ => 3-Methylcatechol + H2O + NAD + CO2 in the cytosol. Salicylate,Nadh:Oxygen Oxidoreductase (1-Hydroxylating,Decarboxylating) (EC 1.14.13.1), encoded by cup:BKK80_20940 or sand:H3309_14000 or gpo:GPOL_c49480.
- 4-Hydroxymethylsalicylate + NADH + O2 + 2 H+ => 4-Hydroxymethylcatechol + H2O + NAD + CO2 in the cytosol. Salicylate,Nadh:Oxygen Oxidoreductase (1-Hydroxylating,Decarboxylating) (EC 1.14.13.1), encoded by cup:BKK80_20940 or sand:H3309_14000 or gpo:GPOL_c49480.
- (2-Naphthyl)methanol + NAD <=> 2-Naphthaldehyde + NADH + H+ in the cytosol. Alcohol:Nad+ Oxidoreductase (EC 1.1.1.1), encoded by rha:RHA1_ro06735 or msm:MSMEG_6616 or ica:Intca_0899 or ptb:DER53_08145 or halr:EFA46_010005 or bul:BW21_1944.
- 1-Naphthalenemethanol + NAD <=> 1-Naphthaldehyde + NADH + H+ in the cytosol. 1-Hydroxymethylnaphthalene:Nad+ Oxidoreductase (EC 1.1.1.1), encoded by rha:RHA1_ro06735 or msm:MSMEG_6616 or ica:Intca_0899 or ptb:DER53_08145 or halr:EFA46_010005 or bul:BW21_1944.

Subsystem: Naphthalene degradation